Amino Acid Metabolism in Hahella chejuensis KCTC 2396
Subsystem of EMBL GEMs Hahella chejuensis KCTC 2396, a genome-scale metabolic model of Hahella chejuensis KCTC 2396. It holds 3 reactions and 4 genes.
The model file names no subsystems; reactions are grouped by the subsystem or pathway that their identifiers have in BiGG, VMH, KEGG or MetaCyc, so a group may be only a fragment of its pathway.

- L-Alanine + H2O + NAD+ => H+ + NADH + Ammonium + Pyruvate in the cytosol. L-alanine dehydrogenase (EC 1.4.1.1), encoded by WP_011394936.1.
- N2-Acetyl-L-ornithine + L-Glutamate <=> N-Acetyl-L-glutamate + Ornithine in the cytosol. Ornithine transacetylase (EC 2.3.1.35), encoded by WP_011399581.1 or WP_011399995.1.
- L-Homoserine + O-Phospho-L-serine => O-Phospho-L-homoserine + L-Serine in the cytosol. Phosphoserine:homoserine phosphotransferase, encoded by WP_011394545.1.

Genes: WP_011394936.1, WP_011399581.1, WP_011399995.1, WP_011394545.1